Organism: Homo sapiens
Evidence: text mining, prediction, high-throughput screens or automatic expansion of pathway diagrams; not curated as such by hand

Text-mined or predicted regulation:
1. Transcription factors without a cited paper, each regulates transcription of [this gene product]: CEBPA, E2F1, E2F4, GATA3, HNF4A, SOX2, TFAP2C [PAZAR, DoRothEA confidence D]; USF1, USF2 [ENCODE-proximal]

Intercellular roles and location: intracellular

Target: SHPK
Identifier: Q9UHJ6
Protein name: Sedoheptulokinase